Protein modification > hydroxylation
Brachypodium distachyon, MapMan bin assignment (PLAZA 5.0)

Identifier: 18.9
Parent bin: Protein modification
Child terms with annotated genes: Protein modification > hydroxylation > prolyl hydroxylase (8)

Protein modification > hydroxylation > prolyl hydroxylase (8):
LOC100831227, LOC100831521, LOC100832458, LOC100832694, LOC100834813, LOC100835020, LOC100835342, LOC100843006
